A KEGG organism pathway
Organism: Pseudomonas nanhaiensis (Prokaryotes > Bacteria > other Gammaproteobacteria > Halopseudomonas)
The steps and any description are KEGG's general ones. This genome's genes are matched to them by orthology.
Only part of this genome's gene assignments is listed here.

Reaction sequence 1
Step 1: D-Fructose 6-phosphate + D-Glyceraldehyde 3-phosphate <=> D-Erythrose 4-phosphate + D-Xylulose 5-phosphate (R01067, EC 2.2.1.1). Catalysed by transketolase: tkt (KEM63_02070).
Step 2: D-Erythrose 4-phosphate + D-Fructose 6-phosphate <=> Sedoheptulose 7-phosphate + D-Glyceraldehyde 3-phosphate. Sedoheptulose 7-phosphate + D-Glyceraldehyde 3-phosphate <=> D-Erythrose 4-phosphate + D-Fructose 6-phosphate (R08575, EC 2.2.1.2). Catalysed by transaldolase: tal (KEM63_09770).
Step 3: Sedoheptulose 7-phosphate + D-Glyceraldehyde 3-phosphate <=> D-Ribose 5-phosphate + D-Xylulose 5-phosphate (R01641, EC 2.2.1.1). Catalysed by transketolase: tkt.
Step 4: D-Xylulose 5-phosphate <=> D-Ribulose 5-phosphate. D-Ribulose 5-phosphate <=> D-Xylulose 5-phosphate (R01529, EC 5.1.3.1). Catalysed by ribulose-phosphate 3-epimerase: rpe (KEM63_01965).
Step 5: D-Ribulose 5-phosphate <=> D-Ribose 5-phosphate. D-Ribose 5-phosphate <=> D-Ribulose 5-phosphate (R01056, EC 5.3.1.6). Catalysed by ribose 5-phosphate isomerase A: rpiA (KEM63_02305).

Reaction sequence 2
Step 1: beta-D-Glucose 6-phosphate => D-Glucono-1,5-lactone 6-phosphate. beta-D-Glucose 6-phosphate + NADP+ <=> D-Glucono-1,5-lactone 6-phosphate + NADPH + H+ (R02736, EC 1.1.1.363, 1.1.1.49). Catalysed by glucose-6-phosphate 1-dehydrogenase: zwf (KEM63_16590).
Step 2: D-Glucono-1,5-lactone 6-phosphate => 6-Phospho-D-gluconate. D-Glucono-1,5-lactone 6-phosphate + H2O <=> 6-Phospho-D-gluconate (R02035, EC 3.1.1.31). Catalysed by 6-phosphogluconolactonase: pgl (KEM63_04925).
Step 3: 6-Phospho-D-gluconate => 2-Dehydro-3-deoxy-6-phospho-D-gluconate. 6-Phospho-D-gluconate <=> 2-Dehydro-3-deoxy-6-phospho-D-gluconate + H2O (R02036, EC 4.2.1.12). Catalysed by phosphogluconate dehydratase: edd (KEM63_04920).
Step 4: 2-Dehydro-3-deoxy-6-phospho-D-gluconate <=> D-Glyceraldehyde 3-phosphate + Pyruvate (R05605, EC 4.1.2.14). Catalysed by 2-dehydro-3-deoxyphosphogluconate aldolase / (4S)-4-hydroxy-2-oxoglutarate aldolase: eda (KEM63_04930).

Reaction sequence 3 (genes listed for only part of it)
Step 1: beta-D-Glucose 6-phosphate => D-Glucono-1,5-lactone 6-phosphate. Reaction R02736 (zwf), as in step 1 of reaction sequence 2. Alternatively: beta-D-Glucose 6-phosphate + NAD+ <=> D-Glucono-1,5-lactone 6-phosphate + NADH + H+ (R10907, EC 1.1.1.363). Catalysed by glucose-6-phosphate 1-dehydrogenase: zwf.
Step 2: D-Glucono-1,5-lactone 6-phosphate => 6-Phospho-D-gluconate. Reaction R02035 (pgl), as in step 2 of reaction sequence 2.
Step 3: 6-Phospho-D-gluconate => D-Ribulose 5-phosphate. Reaction R01528 or R10221.
Step 4: D-Ribulose 5-phosphate <=> D-Xylulose 5-phosphate. Reaction R01529 (rpe), as in step 4 of reaction sequence 1.
Step 5: From the product of step 3: D-Ribulose 5-phosphate <=> D-Ribose 5-phosphate. Reaction R01056 (rpiA), as in step 5 of reaction sequence 1.
Step 6: D-Ribose 5-phosphate + D-Xylulose 5-phosphate <=> Sedoheptulose 7-phosphate + D-Glyceraldehyde 3-phosphate. Reaction R01641 (tkt), as in step 3 of reaction sequence 1.
Step 7: Sedoheptulose 7-phosphate + D-Glyceraldehyde 3-phosphate <=> D-Erythrose 4-phosphate + D-Fructose 6-phosphate. Reaction R08575 (tal), as in step 2 of reaction sequence 1.
Step 8: D-Erythrose 4-phosphate + D-Xylulose 5-phosphate <=> D-Fructose 6-phosphate + D-Glyceraldehyde 3-phosphate. Reaction R01067 (tkt), as in step 1 of reaction sequence 1.
Step 9: D-Fructose 6-phosphate <=> alpha-D-Glucose 6-phosphate. alpha-D-Glucose 6-phosphate <=> D-Fructose 6-phosphate (R13199, EC 5.3.1.9). Catalysed by glucose-6-phosphate isomerase: pgi (KEM63_05780).
Step 10: alpha-D-Glucose 6-phosphate <=> beta-D-Glucose 6-phosphate (R02739, EC 5.3.1.9). Catalysed by glucose-6-phosphate isomerase: pgi.

Reaction sequence 4 (genes listed for only part of it)
Step 1: D-Ribulose 5-phosphate + Formaldehyde <=> D-arabino-Hex-3-ulose 6-phosphate. Reaction R05338.
Step 2: D-arabino-Hex-3-ulose 6-phosphate <=> D-Fructose 6-phosphate. Reaction R05339.
Step 3: D-Fructose 6-phosphate => D-Fructose 1,6-bisphosphate. ATP + D-Fructose 6-phosphate <=> ADP + D-Fructose 1,6-bisphosphate (R00756, EC 2.7.1.11). Catalysed by ATP-dependent phosphofructokinase / diphosphate-dependent phosphofructokinase: KEM63_04075.
Step 4: D-Fructose 1,6-bisphosphate <=> D-Glyceraldehyde 3-phosphate. D-Fructose 1,6-bisphosphate <=> Glycerone phosphate + D-Glyceraldehyde 3-phosphate (R01068, EC 4.1.2.13). Catalysed by fructose-bisphosphate aldolase, class II: fba (KEM63_02085).

Further reactions
- D-Ribose 5-phosphate <=> 5-Phospho-alpha-D-ribose 1-diphosphate. ATP + D-Ribose 5-phosphate <=> AMP + 5-Phospho-alpha-D-ribose 1-diphosphate (R01049, EC 2.7.6.1). Catalysed by ribose-phosphate pyrophosphokinase: KEM63_14165.
- D-Fructose 6-phosphate <=> D-Fructose 1,6-bisphosphate. Diphosphate + D-Fructose 6-phosphate <=> Orthophosphate + D-Fructose 1,6-bisphosphate (R00764, EC 2.7.1.90). Catalysed by ATP-dependent phosphofructokinase / diphosphate-dependent phosphofructokinase: KEM63_04075.
- alpha-D-Glucose 6-phosphate <=> beta-D-Fructose 6-phosphate (R02740, EC 5.3.1.9). Catalysed by glucose-6-phosphate isomerase: pgi.
- alpha-D-Ribose 1-phosphate <=> D-Ribose 5-phosphate (R01057, EC 5.4.2.2). Catalysed by phosphomannomutase / phosphoglucomutase: KEM63_16340.
- 2-Amino-2-deoxy-D-gluconate => 2-Dehydro-3-deoxy-D-gluconate. 2-Amino-2-deoxy-D-gluconate <=> 2-Dehydro-3-deoxy-D-gluconate + Ammonia (R01544, EC 4.3.1.9). Catalysed by glucosaminate ammonia-lyase: trxB (KEM63_02915).
- D-Glucose => D-Glucono-1,5-lactone. D-Glucose + Ubiquinone <=> D-Glucono-1,5-lactone + Ubiquinol (R06620, EC 1.1.5.2). Catalysed by quinoprotein glucose dehydrogenase: KEM63_08250.

This pathway is Pentose phosphate pathway - Pseudomonas nanhaiensis.
KEGG pathway pnn00030
Class: Metabolism > Carbohydrate metabolism

The pentose phosphate pathway is a process of glucose turnover that produces NADPH as reducing equivalents and pentoses as essential parts of nucleotides. There are two different phases in the pathway. One is irreversible oxidative phase in which glucose-6P is converted to ribulose-5P by oxidative decarboxylation, and NADPH is generated. The other is reversible non-oxidative phase in which phosphorylated sugars are interconverted to generate xylulose-5P, ribulose-5P, and ribose-5P. Phosphoribosyl pyrophosphate (PRPP) formed from ribose-5P is an activated compound used in the biosynthesis of histidine and purine/pyrimidine nucleotides. This pathway map also shows the Entner-Doudoroff pathway where 6-P-gluconate is dehydrated and then cleaved into pyruvate and glyceraldehyde-3P.

Modules complete in this genome
- PRPP biosynthesis, ribose-5P => PRPP (M00005)
- Pentose phosphate pathway, non-oxidative phase, fructose-6P => ribose-5P (M00007)
- Entner-Doudoroff pathway, glucose-6P => glyceraldehyde-3P + pyruvate (M00008)
